Glycerophospholipid metabolism in Serratia sp. AS12
Subsystem of Path2Models BMID000000141350, a genome-scale metabolic model of Serratia sp. AS12. It holds 34 reactions and 49 genes.
The model assigns no subsystems; reactions are grouped by the KEGG pathway of their KEGG reaction, so a group may be only a fragment of its pathway. Arrows are two-way because the pipeline did not curate directions.

reaction | equation | compartment | EC | gene rule | PMID
MNXR58187_i: CDP-diacylglycerol:L-serine 3-phosphatidyltransferase | H(+) + CMP + 3-sn-phosphatidyl-L-serine ⇌ a CDP-diacylglycerol + L-serine | intracellular | 2.7.8.8 | SerAS12_3944 or MetaCyc_GH4I_4027_MONOMER | -
MNXR5890_i: CTP:phosphatidate cytidyltransferase | H(+) + diphosphate(3-) + a CDP-diacylglycerol ⇌ H(+) + a 1,2-diacylglycerol-3-phosphate + CTP(3-) | intracellular | 2.7.7.41 | SerAS12_3974 or MetaCyc_GH4I_4062_MONOMER | -
MNXR7806_i: acyl-CoA:1-acyl-sn-glycerol-3-phosphate 2-O-acyltransferase | a 1,2-diacylglycerol-3-phosphate + CoA ⇌ 1-acyl-sn-glycerol 3-phosphate + acyl-CoA | intracellular | 2.3.1.51 | SerAS12_4374 or MetaCyc_GH4I_4469_MONOMER | -
MNXR6027_i: acyl-CoA:sn-glycerol-3-phosphate 1-O-acyltransferase | CoA + 1-acyl-sn-glycerol 3-phosphate ⇌ acyl-CoA + sn-glycerol 3-phosphate(2-) | intracellular | 2.3.1.15 | SerAS12_1848 or SerAS12_4405 or SerAS12_4567 or MetaCyc_GH4I_4500_MONOMER or MetaCyc_GH4I_4664_MONOMER | -
MNXR59313_i: Phosphatidylglycerol cholinephosphohydrolase | H2O + sn-glycerol 3-phosphate(2-) ⇌ H(+) + 1,2-diacyl-sn-glycerol + sn-glycerol 3-phosphate(2-) | intracellular | 3.1.4.3 | SerAS12_4332 | -
MNXR1417_i: ATP:1,2-diacylglycerol 3-phosphotransferase | H(+) + a 1,2-diacylglycerol-3-phosphate + ADP ⇌ ATP + 1,2-diacyl-sn-glycerol | intracellular | 2.7.1.107 | SerAS12_4566 or MetaCyc_GH4I_4663_MONOMER | -
MNXR26277_i: Phosphatidylcholine cholinephosphohydrolase | H(+) + choline phosphate + 1,2-diacyl-sn-glycerol ⇌ a 1,2-diacyl-sn-glycero-3-phosphocholine + H2O | intracellular | 3.1.4.3 | SerAS12_4332 or MetaCyc_GH4I_4427_MONOMER | -
MNXR56256_i: Phosphatidylcholine 1-acylhydrolase | H(+) + 2-acylglycerophosphocholine + fatty acid anion ⇌ H(+) + a 1,2-diacyl-sn-glycero-3-phosphocholine + H2O | intracellular | 3.1.1.32 | SerAS12_0153 or MetaCyc_GH4I_159_MONOMER or MetaCyc_GH4I_3955_MONOMER | -
MNXR59236_i: Phosphatidylcholine 2-acylhydrolase | H(+) + fatty acid anion + 1-acylglycerophosphocholine ⇌ H(+) + a 1,2-diacyl-sn-glycero-3-phosphocholine + H2O | intracellular | 3.1.1.4 | SerAS12_0153 | -
MNXR25497_i: Phosphatidylcholine phosphatidohydrolase | H(+) + a 1,2-diacylglycerol-3-phosphate + choline ⇌ a 1,2-diacyl-sn-glycero-3-phosphocholine + H2O | intracellular | 3.1.4.4 | MetaCyc_GH4I_570_MONOMER | -
MNXR56065_i: Phosphatidylethanolamine ethanolaminephosphohydrolase | H2O + sn-glycero-3-phosphoethanolamine zwitterion ⇌ phosphoethanolamine + 1,2-diacyl-sn-glycerol | intracellular | 3.1.4.3 | SerAS12_4332 | -
MNXR4097_i: 1,2-diacyl-sn-glycerol 3-phosphate phosphohydrolase | 1,2-diacyl-sn-glycerol + phosphate ⇌ a 1,2-diacylglycerol-3-phosphate + H2O | intracellular | 3.1.3.4, 3.1.3.81 | SerAS12_4566 | -
MNXR6664_i: CDP-diacylglycerol phosphatidylhydrolase | H2O + a CDP-diacylglycerol ⇌ 2 H(+) + a 1,2-diacylglycerol-3-phosphate + CMP | intracellular | 3.6.1.26 | SerAS12_4842 or MetaCyc_GH4I_4945_MONOMER | -
MNXR61271_i: CTP:1,2-diacyl-sn-glycerol 3-phosphotransferase | H(+) + a 1,2-diacylglycerol-3-phosphate + CDP ⇌ 1,2-diacyl-sn-glycerol + CTP(3-) | intracellular | 2.7.1.174 | SerAS12_4566 | -
MNXR2803_i: sn-Glycero-3-phosphoethanolamine glycerophosphohydrolase | H2O + sn-glycero-3-phosphoethanolamine zwitterion ⇌ H(+) + ethanolamine + sn-glycerol 3-phosphate(2-) | intracellular | 3.1.4.2, 3.1.4.46 | SerAS12_0159 or SerAS12_0193 | -
MNXR1921_i: ethanolamine ammonia-lyase (acetaldehyde-forming) | NH4(+) + acetaldehyde ⇌ ethanolamine | intracellular | 4.3.1.7 | SerAS12_3629 or SerAS12_3630 or MetaCyc_GH4I_3711_MONOMER or MetaCyc_GH4I_3712_MONOMER | -
MNXR57369_i: L-1-phosphatidylethanolamine:L-serine phosphatidyltransferase | ethanolamine + 3-sn-phosphatidyl-L-serine ⇌ sn-glycero-3-phosphoethanolamine zwitterion + L-serine | intracellular | 2.7.8.29 | SerAS12_0361 | -
MNXR56216_i: Phosphatidylethanolamine 2-acylhydrolase | H2O + sn-glycero-3-phosphoethanolamine zwitterion ⇌ H(+) + fatty acid anion + 1-acyl-sn-glycero-3-phosphoethanolamine | intracellular | 3.1.1.4 | SerAS12_0153 | -
MNXR59587_i: Phosphatidylserine 1-acylhydrolase | H2O + 3-sn-phosphatidyl-L-serine ⇌ 2-acyl-sn-glycero-3-phosphoserine + fatty acid anion | intracellular | 3.1.1.32 | SerAS12_0153 | -
MNXR56235_i: Phosphatidylethanolamine 1-acylhydrolase | H2O + sn-glycero-3-phosphoethanolamine zwitterion ⇌ H(+) + fatty acid anion + 2-acyl-sn-glycero-3-phosphoethanolamine | intracellular | 3.1.1.32 | SerAS12_0153 or MetaCyc_GH4I_159_MONOMER or MetaCyc_GH4I_3955_MONOMER | -
MNXR56242_i: 1-Acyl-sn-glycero-3-phosphoethanolamine aldehydohydrolase | H2O + 1-acyl-sn-glycero-3-phosphoethanolamine ⇌ H(+) + sn-glycero-3-phosphoethanolamine zwitterion + fatty acid anion | intracellular | 3.1.1.5 | SerAS12_0157 | -
MNXR5602_i: L-2-Lysophosphatidylethanolamine aldehydohydrolase | H2O + 2-acyl-sn-glycero-3-phosphoethanolamine ⇌ sn-glycero-3-phosphoethanolamine zwitterion + fatty acid anion | intracellular | 3.1.1.5 | SerAS12_0157 | -
MNXR56382_i: R02744 | H2O + 2-acylglycerophosphocholine ⇌ H(+) + L-alpha-glycerophosphocholine + fatty acid anion | intracellular | 3.1.1.5 | SerAS12_0157 or MetaCyc_GH4I_163_MONOMER or MetaCyc_GH4I_1127_MONOMER | -
MNXR54747_i: 1-Acyl-sn-glycero-3-phosphocholine acylhydrolase | H2O + 1-acylglycerophosphocholine ⇌ L-alpha-glycerophosphocholine + fatty acid anion | intracellular | 3.1.1.4, 3.1.1.5 | SerAS12_0157 | -
MNXR2802_i: sn-Glycero-3-phosphocholine glycerophosphohydrolase | H2O + L-alpha-glycerophosphocholine ⇌ H(+) + sn-glycerol 3-phosphate(2-) + choline | intracellular | 3.1.4.2, 3.1.4.46 | SerAS12_0159 or SerAS12_0193 | -
MNXR2438_i: sn-Glycerol-3-phosphate:NAD+ 2-oxidoreductase | H(+) + NADH(2-) + glycerone phosphate ⇌ sn-glycerol 3-phosphate(2-) + NAD(+) | intracellular | 1.1.1.261, 1.1.1.8, 1.1.1.94 | SerAS12_4913 | -
MNXR2439_i: sn-Glycerol-3-phosphate:NADP+ 2-oxidoreductase | H(+) + NADPH + glycerone phosphate ⇌ NADP(+) + sn-glycerol 3-phosphate(2-) | intracellular | 1.1.1.261, 1.1.1.94 | SerAS12_4913 or MetaCyc_GH4I_170_MONOMER or MetaCyc_GH4I_5023_MONOMER | -
MNXR55514_i: sn-Glycerol-3-phosphate:(acceptor) 2-oxidoreductase | H(+) + sn-glycerol 3-phosphate(2-) + FAD ⇌ H(+) + FADH2 + glycerone phosphate | intracellular | 1.1.5.3, 1.1.99.5 | SerAS12_0162 or SerAS12_0163 or SerAS12_0164 or SerAS12_4735 | -
MNXR56093_i: Phosphatidylglycerophosphate phosphohydrolase | H2O + 3-(3-sn-phosphatidyl)-sn-glycerol 1-phosphate ⇌ sn-glycerol 3-phosphate(2-) + phosphate | intracellular | 3.1.3.27 | SerAS12_0989 or SerAS12_2648 or MetaCyc_GH4I_1029_MONOMER or MetaCyc_GH4I_2713_MONOMER | -
MNXR1099_i: CDP-diacylglycerol:sn-glycerol-3-phosphate 3-phosphatidyltransferase | H(+) + CMP + 3-(3-sn-phosphatidyl)-sn-glycerol 1-phosphate ⇌ a CDP-diacylglycerol + sn-glycerol 3-phosphate(2-) | intracellular | 2.7.8.5 | SerAS12_1799 or MetaCyc_GH4I_1854_MONOMER | -
MNXR59314_i: CDP-diacylglycerol:phosphatidylglycerol 3-phosphatidyltransferase | H(+) + CMP + a cardiolipin ⇌ a CDP-diacylglycerol + sn-glycerol 3-phosphate(2-) | intracellular | 2.7.8.-, 2.7.8.5 | SerAS12_2726 or MetaCyc_GH4I_2791_MONOMER | -
MNXR56282_i: R07390 | alditol + a cardiolipin ⇌ 2 sn-glycerol 3-phosphate(2-) | intracellular | 2.7.8.- | SerAS12_2726 or MetaCyc_GH4I_2791_MONOMER | -
MNXR56304_i: Phsophatidyl-L-serine carboxy-lyase | H(+) + 3-sn-phosphatidyl-L-serine ⇌ CO(2) + sn-glycero-3-phosphoethanolamine zwitterion | intracellular | 4.1.1.65 | SerAS12_0361 or MetaCyc_GH4I_382_MONOMER | -
MNXR59726_i: 2-Acyl-sn-glycero-3-phosphoethanolamine O-acyltransferase | 2-acyl-sn-glycero-3-phosphoethanolamine + acyl-[acyl-carrier protein] ⇌ sn-glycero-3-phosphoethanolamine zwitterion + holo-[acyl-carrier protein] | intracellular | 2.3.1.40 | SerAS12_4020 or MetaCyc_GH4I_4111_MONOMER | -

Genes: SerAS12_3944, MetaCyc_GH4I_4027_MONOMER, SerAS12_4374, MetaCyc_GH4I_4469_MONOMER, SerAS12_1848, SerAS12_4405, SerAS12_4567, MetaCyc_GH4I_4500_MONOMER, MetaCyc_GH4I_4664_MONOMER, SerAS12_4566, MetaCyc_GH4I_4663_MONOMER, SerAS12_4332, MetaCyc_GH4I_4427_MONOMER, SerAS12_0153, MetaCyc_GH4I_159_MONOMER, MetaCyc_GH4I_3955_MONOMER, SerAS12_0159, SerAS12_0193, SerAS12_4913, MetaCyc_GH4I_170_MONOMER, MetaCyc_GH4I_5023_MONOMER, SerAS12_0162, SerAS12_0163, SerAS12_0164, SerAS12_4735, SerAS12_3629, SerAS12_3630, MetaCyc_GH4I_3711_MONOMER, MetaCyc_GH4I_3712_MONOMER, SerAS12_0989, SerAS12_2648, MetaCyc_GH4I_1029_MONOMER, MetaCyc_GH4I_2713_MONOMER, SerAS12_0157, SerAS12_3974, MetaCyc_GH4I_4062_MONOMER, MetaCyc_GH4I_163_MONOMER, MetaCyc_GH4I_1127_MONOMER, SerAS12_0361, MetaCyc_GH4I_382_MONOMER, SerAS12_4020, MetaCyc_GH4I_4111_MONOMER, SerAS12_4842, MetaCyc_GH4I_4945_MONOMER, SerAS12_1799, MetaCyc_GH4I_1854_MONOMER, SerAS12_2726, MetaCyc_GH4I_2791_MONOMER, MetaCyc_GH4I_570_MONOMER